Galactose metabolism in Niveispirillum lacus

Class: Carbohydrate metabolism. Proteins placed by automatic annotation (unreviewed entries).

Member: UDP-glucose 4-epimerase (EC 5.1.3.2). Genes: galE (CHU95_01970, A0A255Z6G8)
  UDP-alpha-D-glucose = UDP-alpha-D-galactose [RHEA:22168]
